# Protein biosynthesis > organelle machinery > peptide deformylation

Organism: Saccharum spontaneum
Source: MapMan bin assignment (PLAZA 5.0)

Protein biosynthesis > organelle machinery > peptide deformylation > formylmethionine deformylase (PDF) (4):
Sspon.03G0010470-3C Sspon.03G0010470-4D Sspon.03G0010470-2B Sspon.03G0010470-1A

Identifier: 17.7.6
Parent bin: Protein biosynthesis > organelle machinery
Child terms with annotated genes: Protein biosynthesis > organelle machinery > peptide deformylation > formylmethionine deformylase (PDF) (4)
